One subsystem of EMBL GEMs Pseudomonas lutea DSM 17257, a genome-scale metabolic model of Pseudomonas lutea DSM 17257: 7 reactions and 4 genes.
The model file names no subsystems; reactions are grouped by the subsystem or pathway that their identifiers have in BiGG, VMH, KEGG or MetaCyc, so a group may be only a fragment of its pathway.

1. Aldehyde dehydrogenase  hexanal  NAD, EC 1.2.1.3, 1.2.1.36, 1.2.1.48
   H2O + NAD+ + Hexanal → 2 H+ + Hexanoate (n-C6:0) + NADH  (cytosol)

2. FORAMD, EC 3.5.1.49
   H2O + Formamide → Formate + Ammonium  (cytosol)
   Genes: WP_037011266.1

3. Galactarate dehydratase, EC 4.2.1.42
   D Galactarate → H2O + 5 Dehydro 4 deoxy D glucarate  (cytosol)
   Genes: WP_037012616.1

4. 5 dehydro 4 deoxyglucarate aldolase, EC 4.1.2.20
   5 Dehydro 4 deoxy D glucarate → Pyruvate + 2 Hydroxy 3 oxopropanoate  (cytosol)

5. 2 hydroxy 3 oxopropionate reductase  NAD, EC 1.1.1, 1.1.1.60
   (R)-Glycerate + NAD+ ⇌ H+ + NADH + 2 Hydroxy 3 oxopropanoate  (cytosol)

6. Glucarate dehydratase, EC 4.2.1.40
   D-Glucarate → H2O + 5 Dehydro 4 deoxy D glucarate  (cytosol)
   Genes: WP_037011229.1

7. Glyoxalate carboligase, EC 4.1.1.47
   2 Glyoxylate + H+ → CO2 + 2 Hydroxy 3 oxopropanoate  (cytosol)
   Genes: WP_037009578.1

Subsystem: Carbohydrates and related molecules